NADH dehydrogenase in Thermoanaerobacterium thermosaccharolyticum M0795

Genome GCF_000328545.1 (Clostridia); 5 of 15 orthologous groups present.

- NuoC, NADH:ubiquinone oxidoreductase 27 kD subunit (chain C) (COG0852; EC 7.1.1.2): THETHE_RS00560 (WP_013296688.1, 125 aa)
  a ubiquinone + NADH + 5 H(+)(in) = a ubiquinol + NAD(+) + 4 H(+)(out)
- NuoL, Membrane H+-translocase/NADH:ubiquinone oxidoreductase subunit 5 (chain L)/Multisubunit Na+/H+ antiporter, MnhA subunit (COG1009; EC 7.1.1.2): THETHE_RS00545 (WP_015310674.1, 627 aa)
  a ubiquinone + NADH + 5 H(+)(in) = a ubiquinol + NAD(+) + 4 H(+)(out)
- NuoI, Formate hydrogenlyase subunit 6/NADH:ubiquinone oxidoreductase 23 kD subunit (chain I) (COG1143; EC 7.1.1.2): THETHE_RS00570 (WP_015310677.1, 118 aa), THETHE_RS02350 (WP_015310943.1, 70 aa), THETHE_RS03825 (WP_015311184.1, 279 aa), THETHE_RS05300 (WP_015311413.1, 378 aa), THETHE_RS05390 (WP_013297646.1, 56 aa)
  a ubiquinone + NADH + 5 H(+)(in) = a ubiquinol + NAD(+) + 4 H(+)(out)
- NuoF, NADH:ubiquinone oxidoreductase, NADH-binding 51 kD subunit (chain F) (COG1894; EC 7.1.1.2): THETHE_RS05155 (WP_015311392.1, 596 aa)
  a ubiquinone + NADH + 5 H(+)(in) = a ubiquinol + NAD(+) + 4 H(+)(out)
- NuoE, NADH:ubiquinone oxidoreductase 24 kD subunit (chain E) (COG1905; EC 7.1.1.2): THETHE_RS05140 (WP_013297604.1, 160 aa), THETHE_RS08715 (WP_015311929.1, 81 aa)
  a ubiquinone + NADH + 5 H(+)(in) = a ubiquinol + NAD(+) + 4 H(+)(out)
Not found in this genome: NuoB (COG0377), NuoD (COG0649), NuoK (COG0713), NuoA (COG0838), NuoJ (COG0839), NuoH (COG1005), NuoN (COG1007), NuoM (COG1008), NuoG (COG1034), NDUFA12 (COG3761)
